# Purine metabolism - Halobacterium sp. DL1
KEGG pathway hdl00230
Organism: Halobacterium sp. DL1 (Prokaryotes > Archaea > Methanobacteriota > Halobacterium)
Derived from the reference map by orthology, which does not show that the pathway is active here.
Class: Metabolism > Nucleotide metabolism

De novo purine biosynthesis, PRPP + glutamine => IMP (module M00048, complete in this genome)
(1) 5-Phospho-alpha-D-ribose 1-diphosphate + L-Glutamine => 5-Phosphoribosylamine. 5-Phosphoribosylamine + Diphosphate + L-Glutamate <=> L-Glutamine + 5-Phospho-alpha-D-ribose 1-diphosphate + H2O (R01072, EC 2.4.2.14). Catalysed by amidophosphoribosyltransferase: HALDL1_12290.
(2) 5-Phosphoribosylamine => 5'-Phosphoribosylglycinamide. ATP + 5-Phosphoribosylamine + Glycine <=> ADP + Orthophosphate + 5'-Phosphoribosylglycinamide (R04144, EC 6.3.4.13). Catalysed by phosphoribosylamine---glycine ligase: HALDL1_04545, HALDL1_09965.
(3) 5'-Phosphoribosylglycinamide => 5'-Phosphoribosyl-N-formylglycinamide. 10-Formyltetrahydrofolate + 5'-Phosphoribosylglycinamide <=> Tetrahydrofolate + 5'-Phosphoribosyl-N-formylglycinamide (R04325, EC 2.1.2.2). Catalysed by phosphoribosylglycinamide/phosphoribosylaminoimidazolecarboxamide formyltransferase: HALDL1_06235.
(4) 5'-Phosphoribosyl-N-formylglycinamide => 2-(Formamido)-N1-(5'-phosphoribosyl)acetamidine. ATP + 5'-Phosphoribosyl-N-formylglycinamide + L-Glutamine + H2O <=> ADP + Orthophosphate + 2-(Formamido)-N1-(5'-phosphoribosyl)acetamidine + L-Glutamate (R04463, EC 6.3.5.3). Catalysed by phosphoribosylformylglycinamidine synthase subunit PurS: HALDL1_14700; phosphoribosylformylglycinamidine synthase subunit PurQ / glutaminase: HALDL1_14695; phosphoribosylformylglycinamidine synthase subunit PurL: HALDL1_08780.
(5) 2-(Formamido)-N1-(5'-phosphoribosyl)acetamidine => Aminoimidazole ribotide. ATP + 2-(Formamido)-N1-(5'-phosphoribosyl)acetamidine <=> ADP + Orthophosphate + Aminoimidazole ribotide (R04208, EC 6.3.3.1). Catalysed by phosphoribosylformylglycinamidine cyclo-ligase: HALDL1_08700.
(6) Aminoimidazole ribotide => 5-Carboxyamino-1-(5-phospho-D-ribosyl)imidazole. ATP + Aminoimidazole ribotide + HCO3- <=> ADP + Orthophosphate + 5-Carboxyamino-1-(5-phospho-D-ribosyl)imidazole (R07404, EC 6.3.4.18). Catalysed by 5-(carboxyamino)imidazole ribonucleotide synthase: HALDL1_07355.
(7) 5-Carboxyamino-1-(5-phospho-D-ribosyl)imidazole <=> 1-(5-Phospho-D-ribosyl)-5-amino-4-imidazolecarboxylate (R07405, EC 5.4.99.18). Catalysed by 5-(carboxyamino)imidazole ribonucleotide mutase: HALDL1_07360.
(8) 1-(5-Phospho-D-ribosyl)-5-amino-4-imidazolecarboxylate <=> 1-(5'-Phosphoribosyl)-5-amino-4-(N-succinocarboxamide)-imidazole. ATP + 1-(5-Phospho-D-ribosyl)-5-amino-4-imidazolecarboxylate + L-Aspartate <=> ADP + Orthophosphate + 1-(5'-Phosphoribosyl)-5-amino-4-(N-succinocarboxamide)-imidazole (R04591, EC 6.3.2.6). Catalysed by phosphoribosylaminoimidazole-succinocarboxamide synthase: HALDL1_14675.
(9) 1-(5'-Phosphoribosyl)-5-amino-4-(N-succinocarboxamide)-imidazole <=> 1-(5'-Phosphoribosyl)-5-amino-4-imidazolecarboxamide. 1-(5'-Phosphoribosyl)-5-amino-4-(N-succinocarboxamide)-imidazole <=> Fumarate + 1-(5'-Phosphoribosyl)-5-amino-4-imidazolecarboxamide (R04559, EC 4.3.2.2). Catalysed by adenylosuccinate lyase: HALDL1_06240.
(10) 1-(5'-Phosphoribosyl)-5-amino-4-imidazolecarboxamide => 1-(5'-Phosphoribosyl)-5-formamido-4-imidazolecarboxamide. 10-Formyltetrahydrofolate + 1-(5'-Phosphoribosyl)-5-amino-4-imidazolecarboxamide <=> Tetrahydrofolate + 1-(5'-Phosphoribosyl)-5-formamido-4-imidazolecarboxamide (R04560, EC 2.1.2.3). Catalysed by phosphoribosylglycinamide/phosphoribosylaminoimidazolecarboxamide formyltransferase: HALDL1_06235.
(11) 1-(5'-Phosphoribosyl)-5-formamido-4-imidazolecarboxamide <=> IMP. IMP + H2O <=> 1-(5'-Phosphoribosyl)-5-formamido-4-imidazolecarboxamide (R01127, EC 3.5.4.10). Catalysed by IMP cyclohydrolase: HALDL1_16650.

Adenine ribonucleotide biosynthesis, IMP => ADP,ATP (module M00049, complete in this genome)
(1) IMP => N6-(1,2-Dicarboxyethyl)-AMP. GTP + IMP + L-Aspartate <=> GDP + Orthophosphate + N6-(1,2-Dicarboxyethyl)-AMP (R01135, EC 6.3.4.4). Catalysed by adenylosuccinate synthase: HALDL1_10865.
(2) N6-(1,2-Dicarboxyethyl)-AMP => AMP. N6-(1,2-Dicarboxyethyl)-AMP <=> Fumarate + AMP (R01083, EC 4.3.2.2). Catalysed by adenylosuccinate lyase: HALDL1_06240.
(3) AMP <=> ADP. ATP + AMP <=> 2 ADP (R00127, EC 2.7.4.3). Catalysed by adenylate kinase: HALDL1_13430; adenylate kinase: HALDL1_11165.
(4) ADP <=> ATP. ATP + NDP <=> ADP + Nucleoside triphosphate (R00331, EC 2.7.4.6). Catalysed by nucleoside-diphosphate kinase: HALDL1_11770.

Guanine ribonucleotide biosynthesis, IMP => GDP,GTP (module M00050, partly present)
(1) IMP => Xanthosine 5'-phosphate. IMP + NAD+ + H2O <=> Xanthosine 5'-phosphate + NADH + H+ (R01130, EC 1.1.1.205). Catalysed by IMP dehydrogenase: HALDL1_11360.
(2) Xanthosine 5'-phosphate => GMP. ATP + Xanthosine 5'-phosphate + Ammonia <=> AMP + Diphosphate + GMP (R01230, EC 6.3.5.2). Catalysed by GMP synthase (glutamine-hydrolysing): HALDL1_01970, HALDL1_05330, HALDL1_14170. Alternatively: ATP + Xanthosine 5'-phosphate + L-Glutamine + H2O <=> AMP + Diphosphate + GMP + L-Glutamate (R01231, EC 6.3.5.2). Catalysed by GMP synthase (glutamine-hydrolysing): HALDL1_01970, HALDL1_05330, HALDL1_14170.
(3) GMP <=> GDP. Reaction R00332. No gene is listed for this step.
(4) GDP <=> GTP. ATP + GDP <=> ADP + GTP (R00330, EC 2.7.4.6). Catalysed by nucleoside-diphosphate kinase: HALDL1_11770.

Deoxyribonucleotide biosynthesis, ADP/GDP/CDP/UDP => dATP/dGTP/dCTP/dUTP (module M00053, partly present)
(1) ADP => dADP. dADP + Thioredoxin disulfide + H2O <=> Thioredoxin + ADP (R02017, EC 1.17.4.1). Catalysed by ribonucleoside-diphosphate reductase alpha chain: HALDL1_13000.
(2) dADP <=> dATP. ATP + dADP <=> ADP + dATP (R01137, EC 2.7.4.6). Catalysed by nucleoside-diphosphate kinase: HALDL1_11770.
(3) New starting compound: GDP => dGDP. dGDP + Thioredoxin disulfide + H2O <=> GDP + Thioredoxin (R02019, EC 1.17.4.1). Catalysed by ribonucleoside-diphosphate reductase alpha chain: HALDL1_13000.
(4) dGDP <=> dGTP. ATP + dGDP <=> ADP + dGTP (R01857, EC 2.7.4.6). Catalysed by nucleoside-diphosphate kinase: HALDL1_11770.
(5) New starting compound: CDP => dCDP. dCDP + Thioredoxin disulfide + H2O <=> Thioredoxin + CDP (R02024, EC 1.17.4.1). Catalysed by ribonucleoside-diphosphate reductase alpha chain: HALDL1_13000.
(6) dCDP => dCTP. ATP + dCDP <=> ADP + dCTP (R02326, EC 2.7.4.6). Catalysed by nucleoside-diphosphate kinase: HALDL1_11770.
(7) New starting compound: UDP => dUDP. dUDP + Thioredoxin disulfide + H2O <=> Thioredoxin + UDP (R02018, EC 1.17.4.1). Catalysed by ribonucleoside-diphosphate reductase alpha chain: HALDL1_13000.
(8) dUDP => dUTP. ATP + dUDP <=> ADP + dUTP (R02331, EC 2.7.4.6). Catalysed by nucleoside-diphosphate kinase: HALDL1_11770.

Further reactions
  IMP => Inosine. IMP + H2O <=> Inosine + Orthophosphate (R01126, EC 3.1.3.5). Catalysed by 5'/3'-nucleotidase: HALDL1_09605, HALDL1_12225.
  AMP => Adenosine. AMP + H2O <=> Adenosine + Orthophosphate (R00183, EC 3.1.3.5). Catalysed by 5'/3'-nucleotidase: HALDL1_09605, HALDL1_12225.
  GMP => Guanosine. GMP + H2O <=> Guanosine + Orthophosphate (R01227, EC 3.1.3.5). Catalysed by 5'/3'-nucleotidase: HALDL1_09605, HALDL1_12225.
  Guanosine <=> Guanine. Guanosine + Orthophosphate <=> Guanine + alpha-D-Ribose 1-phosphate (R02147, EC 2.4.2.15). Catalysed by guanosine phosphorylase: HALDL1_14290.
  D-Ribose 5-phosphate => 5-Phospho-alpha-D-ribose 1-diphosphate. ATP + D-Ribose 5-phosphate <=> AMP + 5-Phospho-alpha-D-ribose 1-diphosphate (R01049, EC 2.7.6.1). Catalysed by ribose-phosphate pyrophosphokinase: HALDL1_16090.
  1-(5'-Phosphoribosyl)-5-amino-4-imidazolecarboxamide <=> 5-Amino-4-imidazolecarboxyamide. 1-(5'-Phosphoribosyl)-5-amino-4-imidazolecarboxamide + Diphosphate <=> 5-Amino-4-imidazolecarboxyamide + 5-Phospho-alpha-D-ribose 1-diphosphate (R04378, EC 2.4.2.7). Catalysed by adenine phosphoribosyltransferase: HALDL1_06935, HALDL1_08450.
  dAMP <=> dADP. ATP + dAMP <=> ADP + dADP (R01547, EC 2.7.4.3). Catalysed by adenylate kinase: HALDL1_13430; adenylate kinase: HALDL1_11165.
  dAMP <=> Deoxyadenosine. dAMP + H2O <=> Deoxyadenosine + Orthophosphate (R02088, EC 3.1.3.5). Catalysed by 5'/3'-nucleotidase: HALDL1_09605, HALDL1_12225.
  AMP <=> Adenine. AMP + Diphosphate <=> Adenine + 5-Phospho-alpha-D-ribose 1-diphosphate (R00190, EC 2.4.2.7). Catalysed by adenine phosphoribosyltransferase: HALDL1_06935, HALDL1_08450.
  Xanthosine 5'-phosphate => Xanthosine. Xanthosine 5'-phosphate + H2O <=> Xanthosine + Orthophosphate (R02719, EC 3.1.3.5). Catalysed by 5'/3'-nucleotidase: HALDL1_09605, HALDL1_12225.
  Urea => HCO3- + Ammonia. Urea + 2 H2O <=> HCO3- + 2 Ammonia (R13420, EC 3.5.1.5). Catalysed by urease subunit alpha: ureC (HALDL1_02600); urease subunit beta: HALDL1_02595; urease subunit gamma: HALDL1_02605.
  ADP => P1,P4-Bis(5'-adenosyl)tetraphosphate. ADP + ATP <=> Orthophosphate + P1,P4-Bis(5'-adenosyl)tetraphosphate (R00126, EC 2.7.7.53). Catalysed by ATP adenylyltransferase: HALDL1_14345.
  ATP => 3',5'-Cyclic AMP. ATP <=> 3',5'-Cyclic AMP + Diphosphate (R00089, EC 4.6.1.1). Catalysed by adenylate cyclase, class 2: HALDL1_09925.
  dGTP => dGMP. dGTP + H2O <=> dGMP + Diphosphate (R01855, EC 3.6.1.-). Catalysed by XTP/dITP diphosphohydrolase: HALDL1_15105.
  dGMP <=> Deoxyguanosine. dGMP + H2O <=> Deoxyguanosine + Orthophosphate (R01968, EC 3.1.3.5). Catalysed by 5'/3'-nucleotidase: HALDL1_09605, HALDL1_12225.
  N6-Succino-2-amino-2'-deoxyadenylate => dZMP. N6-Succino-2-amino-2'-deoxyadenylate <=> dZMP + Fumarate (R12851, EC 4.3.2.2). Catalysed by adenylosuccinate lyase: HALDL1_06240.
  dZDP => dZTP. dZDP + ATP <=> dZTP + ADP (R12853, EC 2.7.4.6). Catalysed by nucleoside-diphosphate kinase: HALDL1_11770.
  GTP => 3',5'-Cyclic GMP. GTP <=> 3',5'-Cyclic GMP + Diphosphate (R00434, EC 4.6.1.1). Catalysed by adenylate cyclase, class 2: HALDL1_09925.
  ITP => IDP. ITP + H2O <=> IDP + Orthophosphate (R00719, EC 3.6.1.73). Catalysed by inosine/xanthosine triphosphatase: HALDL1_05760.
  IDP <=> ITP. ATP + IDP <=> ADP + ITP (R00722, EC 2.7.4.6). Catalysed by nucleoside-diphosphate kinase: HALDL1_11770.
  ITP => IMP. ITP + H2O <=> IMP + Diphosphate (R00720, EC 3.6.1.66). Catalysed by XTP/dITP diphosphohydrolase: HALDL1_15105.
  ADP-ribose => D-Ribose 5-phosphate. ADP-ribose + H2O <=> AMP + D-Ribose 5-phosphate (R01054, EC 3.6.1.13, 3.6.1.-). Catalysed by ADP-ribose diphosphatase: HALDL1_02955, HALDL1_14750.
  alpha-D-Ribose 1-phosphate <=> D-Ribose 5-phosphate (R01057, EC 5.4.2.2, 5.4.2.7). Catalysed by phosphomannomutase / phosphoglucomutase: HALDL1_16105; phosphopentomutase: HALDL1_08560.
  XTP => Xanthosine 5'-phosphate. XTP + H2O <=> Xanthosine 5'-phosphate + Diphosphate (R02720, EC 3.6.1.66). Catalysed by XTP/dITP diphosphohydrolase: HALDL1_15105.
  dIDP <=> dITP. ATP + dIDP <=> ADP + dITP (R03530, EC 2.7.4.6). Catalysed by nucleoside-diphosphate kinase: HALDL1_11770.
  dITP => 2'-Deoxyinosine 5'-phosphate. dITP + H2O <=> 2'-Deoxyinosine 5'-phosphate + Diphosphate (R03531, EC 3.6.1.66). Catalysed by XTP/dITP diphosphohydrolase: HALDL1_15105.
  3'-AMP => Adenosine. 3'-AMP + H2O <=> Adenosine + Orthophosphate (R01562, EC 3.1.3.6). Catalysed by 5'/3'-nucleotidase: HALDL1_09605, HALDL1_12225.
  Guanosine 3'-phosphate => Guanosine. Guanosine 3'-phosphate + H2O <=> Guanosine + Orthophosphate (R02148, EC 3.1.3.6). Catalysed by 5'/3'-nucleotidase: HALDL1_09605, HALDL1_12225.
  Adenylyl sulfate => P1,P4-Bis(5'-adenosyl)tetraphosphate. Adenylyl sulfate + ATP <=> Sulfate + P1,P4-Bis(5'-adenosyl)tetraphosphate (R01618, EC 2.7.7.53). Catalysed by ATP adenylyltransferase: HALDL1_14345.

Modules complete in this genome
  De novo purine biosynthesis, PRPP + glutamine => IMP (M00048)
  Adenine ribonucleotide biosynthesis, IMP => ADP,ATP (M00049)
  PRPP biosynthesis, ribose-5P => PRPP (M00005)
  Pentose bisphosphate pathway (nucleoside degradation), archaea, nucleoside/NMP => 3-PGA/glycerone phosphate (M00968)
